Selenocompound metabolism - Lentisphaera profundi
KEGG pathway lpro00450
Organism: Lentisphaera profundi (Prokaryotes > Bacteria > Lentisphaerota > Lentisphaera)
Derived from the reference map by orthology, which does not show that the pathway is active here.
Only part of this genome's gene assignments is listed here.
Class: Metabolism > Metabolism of other amino acids

## Reactions
* L-Selenocysteine => L-Alanine + Hydrogen selenide. L-Selenocysteine + Reduced acceptor <=> Hydrogen selenide + L-Alanine + Acceptor (R03599, EC 4.4.1.16). Catalysed by cysteine desulfurase / selenocysteine lyase: PQO03_02225.
* Selenate => Adenylyl selenate. ATP + Selenate <=> Diphosphate + Adenylyl selenate (R04929, EC 2.7.7.4). Catalysed by bifunctional enzyme CysN/CysC: cysN (PQO03_20440); sulfate adenylyltransferase subunit 1: cysN (PQO03_19275); sulfate adenylyltransferase subunit 2: cysD (PQO03_19280), cysD (PQO03_20435).
* L-Selenocystathionine => Selenohomocysteine. L-Selenocystathionine + H2O <=> Selenohomocysteine + Ammonia + Pyruvate (R04941, EC 4.4.1.13). Catalysed by cysteine-S-conjugate beta-lyase: PQO03_00290.
* Selenohomocysteine => L-Selenomethionine. Selenohomocysteine + 5-Methyltetrahydropteroyltri-L-glutamate <=> L-Selenomethionine + Tetrahydropteroyltri-L-glutamate (R09365, EC 2.1.1.13, 2.1.1.14). Catalysed by 5-methyltetrahydrofolate--homocysteine methyltransferase: PQO03_11005; 5-methyltetrahydropteroyltriglutamate--homocysteine methyltransferase: metE (PQO03_09295).
* L-Selenomethionine => Selenomethionyl-tRNA(Met). ATP + L-Selenomethionine + tRNA(Met) <=> AMP + Diphosphate + Selenomethionyl-tRNA(Met) (R04773, EC 6.1.1.10). Catalysed by methionyl-tRNA synthetase: metG (PQO03_07870).
* Selenite => Hydrogen selenide. Hydrogen selenide + 3 NADP+ + 3 H2O <=> Selenite + 3 NADPH + 5 H+ (R03596, EC 1.8.1.9). Catalysed by thioredoxin reductase (NADPH): trxB (PQO03_21025).
* Methylselenic acid => Methaneselenol. 2 NADPH + 2 H+ + Methylselenic acid <=> 2 NADP+ + 2 H2O + Methaneselenol (R09372, EC 1.8.1.9). Catalysed by thioredoxin reductase (NADPH): trxB.
